Hydrogen sulfide biosynthesis in Shewanella livingstonensis

Class: Sulfur metabolism. Proteins placed by automatic annotation (unreviewed entries).

Sub-pathway: sulfite from sulfate
Step 1 of 3: sulfate adenylyltransferase (EC 2.7.7.4). Genes: cysN (EGC82_05035, A0A3G8LRE4), cysD (EGC82_05030, A0A3G8LSK9)
  sulfate + ATP + H(+) = adenosine 5'-phosphosulfate + diphosphate [RHEA:18133]
Step 2 of 3: adenylyl-sulfate kinase (EC 2.7.1.25). Genes: cysC (EGC82_05045, A0A3G8LU38)
  adenosine 5'-phosphosulfate + ATP = 3'-phosphoadenylyl sulfate + ADP + H(+) [RHEA:24152]
Step 3 of 3: phosphoadenylyl-sulfate reductase (thioredoxin) (EC 1.8.4.8). Genes: cysH (EGC82_05010, A0A3G8LRP0)
  [thioredoxin]-disulfide + sulfite + adenosine 3',5'-bisphosphate + 2 H(+) = [thioredoxin]-dithiol + 3'-phosphoadenylyl sulfate [RHEA:11724]

Sub-pathway: hydrogen sulfide from sulfite (NADPH route)
Step 1 of 1: assimilatory sulfite reductase (NADPH) (EC 1.8.1.2). Genes: EGC82_05000 (A0A3G8LRK8), cysI (EGC82_05005, A0A3G8LTQ1)
  hydrogen sulfide + 3 NADP(+) + 3 H2O = sulfite + 3 NADPH + 4 H(+) [RHEA:13801]
